# Protein modification > phosphorylation > protein serine/threonine phosphatase superfamily > PPP Fe-Zn-dependent phosphatase families > PPKL-class phosphatase (BSU/BSL)

Organism: Aquilegia oxysepala
Source: MapMan bin assignment (PLAZA 5.0)

Genes assigned to this bin (2):
- Aqoxy1G00636
- Aqoxy2G00623

Identifier: 18.4.25.1.7
Parent bin: Protein modification > phosphorylation > protein serine/threonine phosphatase superfamily > PPP Fe-Zn-dependent phosphatase families
